# 13 > 7 > 1 > 2 > 2

Organism: Solanum tuberosum
Source: MapMan bin assignment (Mercator4 v7, UniTato)

Genes assigned to this bin (5):
Soltu.DM.06G029220 Soltu.DM.10G025740 Soltu.DM.11G007670 Soltu.DM.05G025630 Soltu.DM.11G024540

Identifier: 13.7.1.2.2
Parent bin: DNA damage response > nucleotide excision repair (NER) > damage recognition > transcription-coupled nucleotide excision repair (TC-NER)
